MapMan bin: Cellular respiration > oxidative phosphorylation > NADH dehydrogenase complex > non-core modules > carbonic anhydrase component (gamma-CA)
Species: Schrenkiella parvula
Database: MapMan bin assignment (PLAZA 5.0)
Identifier: 2.4.1.4.10
Parent bin: Cellular respiration > oxidative phosphorylation > NADH dehydrogenase complex > non-core modules

Genes assigned to this bin (3):
- Sp1g17430
- Sp1g34390
- Sp2g30220
